Lipopolysaccharide biosynthesis - Candidatus Nitronauta litoralis
KEGG pathway nli00540
Organism: Candidatus Nitronauta litoralis (Prokaryotes > Bacteria > Nitrospinota > Nitronauta)
The steps and any description are KEGG's general ones. This genome's genes are matched to them by orthology.
Only part of this genome's gene assignments is listed here.
Class: Metabolism > Glycan biosynthesis and metabolism

KDO2-lipid A biosynthesis, Raetz pathway, LpxL-LpxM type (module M00060, partly present)
(1) UDP-N-acetyl-alpha-D-glucosamine => UDP-3-O-(3-hydroxytetradecanoyl)-N-acetylglucosamine. (3R)-3-Hydroxytetradecanoyl-[acyl-carrier protein] + UDP-N-acetyl-alpha-D-glucosamine <=> Acyl-carrier protein + UDP-3-O-(3-hydroxytetradecanoyl)-N-acetylglucosamine (R04567, EC 2.3.1.129). Catalysed by UDP-N-acetylglucosamine acyltransferase: lpxA (G3M70_04300).
(2) UDP-3-O-(3-hydroxytetradecanoyl)-N-acetylglucosamine => UDP-3-O-(3-hydroxytetradecanoyl)-D-glucosamine. UDP-3-O-(3-hydroxytetradecanoyl)-N-acetylglucosamine + H2O <=> UDP-3-O-(3-hydroxytetradecanoyl)-D-glucosamine + Acetate (R04587, EC 3.5.1.108). Catalysed by UDP-3-O-[3-hydroxymyristoyl] N-acetylglucosamine deacetylase: lpxC (G3M70_12660).
(3) UDP-3-O-(3-hydroxytetradecanoyl)-D-glucosamine => UDP-2,3-bis(3-hydroxytetradecanoyl)glucosamine. UDP-3-O-(3-hydroxytetradecanoyl)-D-glucosamine + (3R)-3-Hydroxytetradecanoyl-[acyl-carrier protein] <=> UDP-2,3-bis(3-hydroxytetradecanoyl)glucosamine + Acyl-carrier protein (R04550, EC 2.3.1.191). Catalysed by UDP-3-O-[3-hydroxymyristoyl] glucosamine N-acyltransferase: lpxD (G3M70_01305).
(4) UDP-2,3-bis(3-hydroxytetradecanoyl)glucosamine => Lipid X. UDP-2,3-bis(3-hydroxytetradecanoyl)glucosamine + H2O <=> UMP + Lipid X (R04549, EC 3.6.1.54). Catalysed by UDP-2,3-diacylglucosamine hydrolase: G3M70_04290.
(5) UDP-2,3-bis(3-hydroxytetradecanoyl)glucosamine + Lipid X => Lipid A disaccharide. UDP-2,3-bis(3-hydroxytetradecanoyl)glucosamine + Lipid X <=> UDP + Lipid A disaccharide (R04606, EC 2.4.1.182). Catalysed by lipid-A-disaccharide synthase: lpxB (G3M70_04285).
(6) Lipid A disaccharide => 2,3,2'3'-Tetrakis(3-hydroxytetradecanoyl)-D-glucosaminyl-1,6-beta-D-glucosamine 1,4'-bisphosphate. ATP + Lipid A disaccharide <=> ADP + 2,3,2'3'-Tetrakis(3-hydroxytetradecanoyl)-D-glucosaminyl-1,6-beta-D-glucosamine 1,4'-bisphosphate (R04657, EC 2.7.1.130). Catalysed by tetraacyldisaccharide 4'-kinase: lpxK (G3M70_07470).
(7) 2,3,2'3'-Tetrakis(3-hydroxytetradecanoyl)-D-glucosaminyl-1,6-beta-D-glucosamine 1,4'-bisphosphate => 3-Deoxy-D-manno-octulosonyl-lipid IV(A). 2,3,2'3'-Tetrakis(3-hydroxytetradecanoyl)-D-glucosaminyl-1,6-beta-D-glucosamine 1,4'-bisphosphate + CMP-3-deoxy-D-manno-octulosonate <=> 3-Deoxy-D-manno-octulosonyl-lipid IV(A) + CMP (R04658, EC 2.4.99.12). Catalysed by 3-deoxy-D-manno-octulosonic-acid transferase: G3M70_07460, G3M70_07465.
(8) 3-Deoxy-D-manno-octulosonyl-lipid IV(A) => KDO2-lipid IVA. 3-Deoxy-D-manno-octulosonyl-lipid IV(A) + CMP-3-deoxy-D-manno-octulosonate <=> KDO2-lipid IVA + CMP (R05074, EC 2.4.99.13). Catalysed by 3-deoxy-D-manno-octulosonic-acid transferase: G3M70_07460, G3M70_07465.
(9) KDO2-lipid IVA => Lauroyl-KDO2-lipid IV(A). Dodecanoyl-[acyl-carrier protein] + KDO2-lipid IVA <=> Lauroyl-KDO2-lipid IV(A) + Acyl-carrier protein (R05146, EC 2.3.1.241). Catalysed by Kdo2-lipid IVA lauroyltransferase/acyltransferase: G3M70_12955.
(10) Lauroyl-KDO2-lipid IV(A) => KDO2-lipid A. Reaction R05075.

Further reactions
* 4'-Dephosphorylated 1-PEtN-KDO-lipid A => H. pylori KDO-lipid A. 4'-Dephosphorylated 1-PEtN-KDO-lipid A + H2O <=> H. pylori KDO-lipid A + (R)-3-(Tetradecanoyloxy)hexadecanoic acid (R12204, EC 3.1.1.-). Catalysed by lipid A 3-O-deacylase: G3M70_05640.
* KDO2-lipid A => 3'-O-Deacylated KDO2-lipid A. KDO2-lipid A + H2O <=> 3'-O-Deacylated KDO2-lipid A + (R)-3-(Tetradecanoyloxy)tetradecanoic acid (R12196, EC 3.1.1.-). Catalysed by lipid A 3-O-deacylase: G3M70_05640.
* Octadecanoyl-[acyl-carrier protein] + H. pylori KDO2-lipid IVA <=> Stearoyl-KDO2-lipid IVA + Acyl-carrier protein (R12193, EC 2.3.1.-). Catalysed by Kdo2-lipid IVA lauroyltransferase/acyltransferase: G3M70_12955.
* 3-Deoxy-D-manno-octulosonyl-lipid IV(A) + CMP-3-deoxy-D-manno-octulosonate <=> Di[3-deoxy-D-manno-octulosonyl]-lipid IV(A) + CMP (R06285, EC 2.4.99.13). Catalysed by 3-deoxy-D-manno-octulosonic-acid transferase: G3M70_07460, G3M70_07465.

Other genes on the map
* waaC (G3M70_12825): lipopolysaccharide heptosyltransferase I [K02841; EC 2.4.99.23]
* waaF (G3M70_08910): lipopolysaccharide heptosyltransferase II [K02843; EC 2.4.99.24]
